ecModel_batch (Yeast-Species-GEMs, ec_Kluyveromyces_lactis_GEM): Reactions with no subsystem (part 11 of 17)
Organism: Kluyveromyces lactis
3409 reactions and 647 genes.

- H2O + lanosteryl oleate -> H+ + oleate + lanosterol in the lipid particle. lanosteryl ester hydrolase (18:1), lipid particle (EC 3.1.1.13), encoded by KLLA0_F15576g.
- H2O + zymosteryl palmitoleate -> H+ + zymosterol + palmitoleate in the lipid particle. zymosteryl ester hydrolase (16:1), lipid particle (EC 3.1.1.13), encoded by KLLA0_F15576g.
- H2O + zymosteryl oleate -> H+ + zymosterol + oleate in the lipid particle. zymosteryl ester hydrolase (18:1), lipid particle (EC 3.1.1.13), encoded by KLLA0_F15576g.
- H2O + zymosteryl palmitoleate -> H+ + zymosterol + palmitoleate in the cell envelope. zymosteryl ester hydrolase (16:1), cell envelope (EC 3.1.1.13), encoded by YEH2.
- H2O + zymosteryl oleate -> H+ + zymosterol + oleate in the cell envelope. zymosteryl ester hydrolase (18:1), cell envelope (EC 3.1.1.13), encoded by YEH2.
- (R)-mevalonate [extracellular] -> (R)-mevalonate [cytoplasm]. (R)-mevalonate transport, no gene assigned.
- (R)-mevalonate [cytoplasm] -> (R)-mevalonate [extracellular]. (R)-mevalonate transport (reversible), no gene assigned.
- (R,R)-2,3-butanediol [cytoplasm] -> (R,R)-2,3-butanediol [extracellular]. (R,R)-butanediol transport, no gene assigned.
- (R,R)-2,3-butanediol [extracellular] -> (R,R)-2,3-butanediol [cytoplasm]. (R,R)-butanediol transport (reversible), no gene assigned.
- 5-formyltetrahydrofolic acid [extracellular] -> 5-formyltetrahydrofolic acid [cytoplasm]. 5-formyltetrahydrofolic acid transport, no gene assigned.
- 5-formyltetrahydrofolic acid + ATP + H2O -> 10-formyl-THF + ADP + H+ + phosphate in the cytoplasm. 5-formyltetrahydrofolate:10-formyltetrahydrofolate isomerase, encoded by FAU1.
- 5-formyltetrahydrofolic acid [cytoplasm] -> 5-formyltetrahydrofolic acid [extracellular]. 5-formyltetrahydrofolic acid transport (reversible), no gene assigned.
- choline [extracellular] + H+ [extracellular] -> choline [cytoplasm] + H+ [cytoplasm]. choline transport, encoded by HNM1.
- choline [cytoplasm] -> choline [extracellular]. Protein PNS1 (pH nine-sensitive protein 1), encoded by PNS1.
- choline [extracellular] -> choline [cytoplasm]. Protein PNS1 (pH nine-sensitive protein 1) (reversible), encoded by PNS1.
- choline [cytoplasm] -> choline [cell envelope]. choline transport (reversible), encoded by HNM1 or PNS1.
- choline [cell envelope] -> choline [cytoplasm]. choline transport, encoded by HNM1 or PNS1.
- CMP [mitochondrion] + CTP [cytoplasm] + H+ [cytoplasm] -> CMP [cytoplasm] + CTP [mitochondrion] + H+ [mitochondrion]. CTP transport, encoded by RIM2.
- CTP [mitochondrion] -> CTP [mitochondrial membrane]. CTP transport, mitochondrion-mitochondrial membrane, encoded by RIM2.
- CTP [mitochondrial membrane] -> CTP [mitochondrion]. CTP transport, mitochondrion-mitochondrial membrane (reversible), encoded by RIM2.
- CTP + phosphatidate -> diphosphate + H+ + CDP-diacylglycerol in the mitochondrion. CTP:phosphatidate cytidyltransferase (EC 2.7.7.41), encoded by TAM41.
- diphosphate + H+ + CDP-diacylglycerol -> CTP + phosphatidate in the mitochondrion. CTP:phosphatidate cytidyltransferase (reversible) (EC 2.7.7.41), encoded by TAM41.
- CMP [mitochondrion] + CTP [cytoplasm] + 2 H+ [cytoplasm] -> CMP [cytoplasm] + CTP [mitochondrion] + 2 H+ [mitochondrion]. CTP/CMP antiport, encoded by RIM2.
- ergosterol [extracellular] -> ergosterol [cytoplasm]. ergosterol transport, encoded by PDR11 or AUS1.
- ergosterol [cytoplasm] -> ergosterol [lipid particle]. ergosterol transport, no gene assigned.
- ergosterol [lipid particle] -> ergosterol [cytoplasm]. ergosterol transport (reversible), no gene assigned.
- ergosterol [cytoplasm] -> ergosterol [cell envelope]. ergosterol transport, encoded by PDR11 or AUS1.
- ergosterol [cell envelope] -> ergosterol [cytoplasm]. ergosterol transport, encoded by PDR11 or AUS1.
- ergosterol [cytoplasm] -> ergosterol [endoplasmic reticulum membrane]. ergosterol transport, cytoplasm-ER membrane, no gene assigned.
- ergosterol [endoplasmic reticulum membrane] -> ergosterol [cytoplasm]. ergosterol transport, cytoplasm-ER membrane (reversible), no gene assigned.
- ergosterol [cytoplasm] -> ergosterol [extracellular]. ergosterol transport (reversible), encoded by PDR11 or AUS1.
- ergosterol [cytoplasm] -> ergosterol [endoplasmic reticulum]. ergosterol transport (reversible), no gene assigned.
- ergosterol [endoplasmic reticulum] -> ergosterol [cytoplasm]. ergosterol transport, no gene assigned.
- ergosterol [endoplasmic reticulum] -> ergosterol [endoplasmic reticulum membrane]. ergosterol transport, ER-ER membrane, no gene assigned.
- ergosterol [endoplasmic reticulum membrane] -> ergosterol [endoplasmic reticulum]. ergosterol transport, ER-ER membrane (reversible), no gene assigned.
- ethanolamine [extracellular] -> ethanolamine [cytoplasm]. ethanolamine transport, encoded by HNM1.
- ethanolamine [cytoplasm] -> ethanolamine [extracellular]. ethanolamine transport (reversible), encoded by HNM1.
- folate [extracellular] -> folate [cytoplasm]. folic acid transport, no gene assigned.
- folate [cytoplasm] -> folate [extracellular]. folic acid transport (reversible), no gene assigned.
- guanine [extracellular] + H+ [extracellular] -> guanine [cytoplasm] + H+ [cytoplasm]. guanine transport, encoded by KLLA0_C08283g or FCY21 or FCY22 or TPN1.
- guanine [cytoplasm] -> guanine [mitochondrion]. guanine transport, no gene assigned.
- guanine [mitochondrion] -> guanine [cytoplasm]. guanine transport (reversible), no gene assigned.
- guanine [cytoplasm] + H+ [cytoplasm] -> guanine [extracellular] + H+ [extracellular]. guanine transport (reversible), encoded by KLLA0_C08283g or FCY21 or FCY22 or TPN1.
- isopentenyl diphosphate [cytoplasm] -> isopentenyl diphosphate [mitochondrion]. isopentenyl diphosphate transport, no gene assigned.
- isopentenyl diphosphate [mitochondrion] -> isopentenyl diphosphate [cytoplasm]. isopentenyl diphosphate transport (reversible), no gene assigned.
- H+ [extracellular] + L-arginine [extracellular] -> H+ [cytoplasm] + L-arginine [cytoplasm]. L-arganine transport, encoded by CAN1 or GAP1 or ALP1.
- H+ [vacuole] + L-arginine [cytoplasm] -> H+ [cytoplasm] + L-arginine [vacuole]. L-arganine transport, encoded by YPQ1.
- L-arginine [vacuole] -> L-arginine [cytoplasm]. Probable vacuolar amino acid transporter YPQ3 (PQ-loop repeat-containing protein 3) (Protein RTC2) (Restriction of telomere capping protein 2), encoded by RTC2 or YPQ2.
- H+ [cytoplasm] + L-arginine [cytoplasm] -> H+ [mitochondrion] + L-arginine [mitochondrion]. arginine transport, encoded by RTC2.
- H+ [cytoplasm] + L-arginine [cytoplasm] -> H+ [extracellular] + L-arginine [extracellular]. L-arganine transport (reversible), encoded by CAN1 or GAP1 or ALP1.
- L-arginine [cytoplasm] -> L-arginine [vacuole]. Probable vacuolar amino acid transporter YPQ3 (PQ-loop repeat-containing protein 3) (Protein RTC2) (Restriction of telomere capping protein 2) (reversible), encoded by RTC2 or YPQ2.
- ATP + L-arginine -> ADP + H+ + N(omega)-phospho-L-arginine in the cytoplasm. ATP:L-arginine Nomega-phosphotransferase (reversible) (EC 2.7.3.3), no gene assigned.
- ADP + H+ + N(omega)-phospho-L-arginine -> ATP + L-arginine in the cytoplasm. ATP:L-arginine Nomega-phosphotransferase (EC 2.7.3.3), no gene assigned.
- H+ [cytoplasm] + N(omega)-phospho-L-arginine [cytoplasm] -> H+ [extracellular] + N(omega)-phospho-L-arginine [extracellular]. L-arginine phosphate transport in/out via proton symport (reversible), no gene assigned.
- H+ [extracellular] + N(omega)-phospho-L-arginine [extracellular] -> H+ [cytoplasm] + N(omega)-phospho-L-arginine [cytoplasm]. L-arginine phosphate transport in/out via proton symport, no gene assigned.
- H+ [extracellular] + L-asparagine [extracellular] -> H+ [cytoplasm] + L-asparagine [cytoplasm]. L-asparagine transport, encoded by AGP1 or GNP1 or GAP1 or DIP5.
- H+ [vacuole] + L-asparagine [cytoplasm] -> H+ [cytoplasm] + L-asparagine [vacuole]. L-asparagine transport, encoded by AVT1.
- L-asparagine [cytoplasm] -> L-asparagine [mitochondrion]. asparagine transport, encoded by GNP1.
- H+ [cytoplasm] + L-asparagine [cytoplasm] -> H+ [extracellular] + L-asparagine [extracellular]. L-asparagine transport (reversible), encoded by AGP1 or GNP1 or GAP1 or DIP5.
- H+ [vacuole] + L-aspartate [vacuole] -> H+ [cytoplasm] + L-aspartate [cytoplasm]. L-aspartate transport, encoded by AVT6.
- H+ [vacuole] + L-glutamate [vacuole] -> H+ [cytoplasm] + L-glutamate [cytoplasm]. L-glutamate transport, encoded by AVT6.
- H+ [vacuole] + L-histidine [cytoplasm] -> H+ [cytoplasm] + L-histidine [vacuole]. L-histidine transport, vacuolar, encoded by YPQ1 or VBA3 or VBA1.
- L-histidine [vacuole] -> L-histidine [cytoplasm]. Probable vacuolar amino acid transporter YPQ3 (PQ-loop repeat-containing protein 3) (Protein RTC2) (Restriction of telomere capping protein 2), encoded by RTC2 or YPQ2.
- L-histidine [cytoplasm] -> L-histidine [mitochondrion]. L-histidine transport, mitochondrial, encoded by RTC2.
- H+ [cytoplasm] + L-histidine [cytoplasm] -> H+ [extracellular] + L-histidine [extracellular]. L-histidine transport (reversible), encoded by TAT1 or HIP1 or GAP1.
- H+ [extracellular] + L-histidine [extracellular] -> H+ [cytoplasm] + L-histidine [cytoplasm]. L-histidine transport, encoded by TAT1 or HIP1 or GAP1.
- L-histidine [cytoplasm] -> L-histidine [vacuole]. Probable vacuolar amino acid transporter YPQ3 (PQ-loop repeat-containing protein 3) (Protein RTC2) (Restriction of telomere capping protein 2) (reversible), encoded by RTC2 or YPQ2.
- H+ [vacuole] + L-leucine [cytoplasm] -> H+ [cytoplasm] + L-leucine [vacuole]. L-leucine transport, vacuoluar, encoded by AVT1.
- H+ [extracellular] + L-leucine [extracellular] -> H+ [cytoplasm] + L-leucine [cytoplasm]. L-leucine transport, encoded by BAP2 or TAT1 or AGP1 or BAP3 or GNP1 or GAP1.
- H+ [cytoplasm] + L-leucine [cytoplasm] -> H+ [extracellular] + L-leucine [extracellular]. L-leucine transport (reversible), encoded by BAP2 or TAT1 or AGP1 or BAP3 or GNP1 or GAP1.
- H+ [vacuole] + L-lysine [cytoplasm] -> H+ [cytoplasm] + L-lysine [vacuole]. L-lysine transport, encoded by YPQ1 or VBA3 or VBA1.
- L-lysine [vacuole] -> L-lysine [cytoplasm]. Probable vacuolar amino acid transporter YPQ3 (PQ-loop repeat-containing protein 3) (Protein RTC2) (Restriction of telomere capping protein 2), encoded by RTC2 or YPQ2.
- L-lysine [cytoplasm] -> L-lysine [mitochondrion]. lysine transport, encoded by RTC2.
- H+ [cytoplasm] + L-lysine [cytoplasm] -> H+ [extracellular] + L-lysine [extracellular]. L-lysine transport (reversible), encoded by GAP1 or LYP1.
- H+ [extracellular] + L-lysine [extracellular] -> H+ [cytoplasm] + L-lysine [cytoplasm]. L-lysine transport, encoded by GAP1 or LYP1.
- L-lysine [cytoplasm] -> L-lysine [vacuole]. Probable vacuolar amino acid transporter YPQ3 (PQ-loop repeat-containing protein 3) (Protein RTC2) (Restriction of telomere capping protein 2) (reversible), encoded by RTC2 or YPQ2.
- H+ [extracellular] + L-phenylalanine [extracellular] -> H+ [cytoplasm] + L-phenylalanine [cytoplasm]. L-phenylalanine transport, encoded by BAP2 or AGP1 or BAP3 or GAP1 or TAT2.
- L-phenylalanine [cytoplasm] -> L-phenylalanine [mitochondrion]. phenylalanine transport, no gene assigned.
- H+ [cytoplasm] + L-phenylalanine [cytoplasm] -> H+ [extracellular] + L-phenylalanine [extracellular]. L-phenylalanine transport (reversible), encoded by BAP2 or AGP1 or BAP3 or GAP1 or TAT2.
- H+ [extracellular] + L-proline [extracellular] -> H+ [cytoplasm] + L-proline [cytoplasm]. L-proline transport, encoded by GAP1 or PUT4.
- L-proline [cytoplasm] -> L-proline [mitochondrion]. L-proline transport, no gene assigned.
- ATP + L-proline + tRNA(Pro) -> AMP + diphosphate + Pro-tRNA(Pro) in the mitochondrion. L-proline:tRNA(Pro) ligase (AMP-forming) (EC 6.1.1.15), encoded by AIM10.
- L-proline [mitochondrion] -> L-proline [cytoplasm]. L-proline transport (reversible), no gene assigned.
- H+ [cytoplasm] + L-proline [cytoplasm] -> H+ [extracellular] + L-proline [extracellular]. L-proline transport (reversible), encoded by GAP1 or PUT4.
- H+ [extracellular] + L-serine [extracellular] -> H+ [cytoplasm] + L-serine [cytoplasm]. L-serine transport, encoded by AGP1 or GNP1 or AGP3 or GAP1 or DIP5 or TMS1.
- L-serine [cytoplasm] -> L-serine [endoplasmic reticulum]. L-serine transport, encoded by GAP1.
- L-serine [endoplasmic reticulum] -> L-serine [cytoplasm]. L-serine transport (reversible), encoded by GAP1.
- L-serine [cytoplasm] -> L-serine [mitochondrion]. serine transport, encoded by GNP1.
- L-serine [mitochondrion] -> L-serine [cytoplasm]. serine transport (reversible), encoded by GNP1.
- L-serine [cytoplasm] -> L-serine [endoplasmic reticulum membrane]. L-serine transport, cytoplasm-ER membrane, encoded by GAP1.
- L-serine [endoplasmic reticulum membrane] -> L-serine [cytoplasm]. L-serine transport, cytoplasm-ER membrane (reversible), encoded by GAP1.
- H+ [cytoplasm] + L-serine [cytoplasm] -> H+ [extracellular] + L-serine [extracellular]. L-serine transport (reversible), encoded by AGP1 or GNP1 or AGP3 or GAP1 or DIP5 or TMS1.
- H+ [extracellular] + L-threonine [extracellular] -> H+ [cytoplasm] + L-threonine [cytoplasm]. L-threonine transport, encoded by TAT1 or AGP1 or BAP3 or GNP1 or GAP1.
- L-threonine [cytoplasm] -> L-threonine [mitochondrion]. threonine transport, encoded by GNP1.
- L-threonine [cytoplasm] -> L-threonine [vacuole]. L-threonine transport, vacuoluar, no gene assigned.
- L-threonine [vacuole] -> L-threonine [cytoplasm]. L-threonine transport, vacuoluar (reversible), no gene assigned.
- H+ [cytoplasm] + L-threonine [cytoplasm] -> H+ [extracellular] + L-threonine [extracellular]. L-threonine transport (reversible), encoded by TAT1 or AGP1 or BAP3 or GNP1 or GAP1.
- H+ [extracellular] + L-tryptophan [extracellular] -> H+ [cytoplasm] + L-tryptophan [cytoplasm]. L-tryptophan transport, encoded by BAP2 or TAT1 or BAP3 or GAP1 or TAT2.
- L-tryptophan [cytoplasm] -> L-tryptophan [mitochondrion]. tryptophan transport, no gene assigned.
- H+ [cytoplasm] + L-tryptophan [cytoplasm] -> H+ [extracellular] + L-tryptophan [extracellular]. L-tryptophan transport (reversible), encoded by BAP2 or TAT1 or BAP3 or GAP1 or TAT2.
- H+ [vacuole] + L-tyrosine [cytoplasm] -> H+ [cytoplasm] + L-tyrosine [vacuole]. L-tyrosine transport, encoded by AVT1.
- H+ [extracellular] + L-tyrosine [extracellular] -> H+ [cytoplasm] + L-tyrosine [cytoplasm]. L-tyrosine transport, encoded by BAP2 or TAT1 or AGP1 or BAP3 or GAP1 or TAT2.
- L-tyrosine [cytoplasm] -> L-tyrosine [mitochondrion]. tyrosine transport, no gene assigned.
- L-tyrosine [cytoplasm] -> L-tyrosine [peroxisome]. tyrosine transport, no gene assigned.
- L-tyrosine [peroxisome] -> L-tyrosine [cytoplasm]. tyrosine transport (reversible), no gene assigned.
- H+ [cytoplasm] + L-tyrosine [cytoplasm] -> H+ [extracellular] + L-tyrosine [extracellular]. L-tyrosine transport (reversible), encoded by BAP2 or TAT1 or AGP1 or BAP3 or GAP1 or TAT2.
- H+ [extracellular] + L-valine [extracellular] -> H+ [cytoplasm] + L-valine [cytoplasm]. L-valine transport, encoded by BAP2 or TAT1 or AGP1 or BAP3 or GAP1.
- L-valine [cytoplasm] -> L-valine [mitochondrion]. valine transport, no gene assigned.
- L-valine [mitochondrion] -> L-valine [cytoplasm]. valine transport (reversible), no gene assigned.
- H+ [cytoplasm] + L-valine [cytoplasm] -> H+ [extracellular] + L-valine [extracellular]. L-valine transport (reversible), encoded by BAP2 or TAT1 or AGP1 or BAP3 or GAP1.
- nicotinate [extracellular] -> nicotinate [cytoplasm]. nicotinate transport, encoded by TNA1.
- H+ [cytoplasm] + nicotinate [cytoplasm] -> H+ [mitochondrion] + nicotinate [mitochondrion]. nicotinate transport, no gene assigned.
- H+ [mitochondrion] + nicotinate [mitochondrion] -> H+ [cytoplasm] + nicotinate [cytoplasm]. nicotinate transport (reversible), no gene assigned.
- nicotinate [cytoplasm] -> nicotinate [extracellular]. nicotinate transport (reversible), encoded by TNA1.
- stearate [cytoplasm] -> stearate [peroxisome]. octadecanoate (n-C18:0) transport, encoded by PXA2 and PXA1.
- stearate [peroxisome] -> stearate [cytoplasm]. octadecanoate (n-C18:0) transport (reversible), encoded by PXA2 and PXA1.
- stearate -> 0.283475 fatty acid backbone + 0.284483 C18:0 chain in the cytoplasm. stearate [cytoplasm] SLIME rxn, no gene assigned.
- stearate [cytoplasm] -> stearate [endoplasmic reticulum membrane]. stearate transport, cytoplasm-ER membrane, no gene assigned.
- stearate [endoplasmic reticulum membrane] -> stearate [cytoplasm]. stearate transport, cytoplasm-ER membrane (reversible), no gene assigned.
- stearate [cytoplasm] -> stearate [lipid particle]. octadecanoate (n-C18:0) transport, cytoplasm-lipid particle, no gene assigned.
- stearate [lipid particle] -> stearate [cytoplasm]. octadecanoate (n-C18:0) transport, cytoplasm-lipid particle (reversible), no gene assigned.
- stearate [cytoplasm] -> stearate [extracellular]. octadecanoate (n-C18:0) transport (reversible), no gene assigned.
- stearate [extracellular] -> stearate [cytoplasm]. octadecanoate (n-C18:0) transport, no gene assigned.
- stearate [cytoplasm] -> stearate [cell envelope]. stearate transport, cell envelope-cytoplasm (reversible), no gene assigned.
- stearate [cell envelope] -> stearate [cytoplasm]. stearate transport, cell envelope-cytoplasm, no gene assigned.
- stearate [cytoplasm] -> stearate [mitochondrial membrane]. stearate transport, mitochondrial membrane-cytoplasm (reversible), no gene assigned.
- stearate [mitochondrial membrane] -> stearate [cytoplasm]. stearate transport, mitochondrial membrane-cytoplasm, no gene assigned.
- (R)-pantothenate [extracellular] + H+ [extracellular] -> (R)-pantothenate [cytoplasm] + H+ [cytoplasm]. pantothenate transport, encoded by FEN2.
- (R)-pantothenate [cytoplasm] + H+ [cytoplasm] -> (R)-pantothenate [extracellular] + H+ [extracellular]. pantothenate transport (reversible), encoded by FEN2.
- H+ [extracellular] + potassium [extracellular] -> H+ [cytoplasm] + potassium [cytoplasm]. potassium transport, encoded by NHX1 or TRK1.
- H+ [cytoplasm] + potassium [cytoplasm] -> H+ [extracellular] + potassium [extracellular]. potassium transport (reversible), encoded by NHX1 or TRK1.
- potassium [cytoplasm] + sodium [cytoplasm] + chloride [cytoplasm] -> sodium [vacuole] + potassium [vacuole] + chloride [vacuole]. Vacuolar cation-chloride cotransporter 1 (Vacuolar homolog of CCC family protein 1) (reversible) (EC 3.6.3.7), encoded by VHC1.
- sodium [vacuole] + potassium [vacuole] + chloride [vacuole] -> potassium [cytoplasm] + sodium [cytoplasm] + chloride [cytoplasm]. Vacuolar cation-chloride cotransporter 1 (Vacuolar homolog of CCC family protein 1) (EC 3.6.3.7), encoded by VHC1.
- chloride [cytoplasm] -> chloride [Golgi]. Anion/proton exchange transporter GEF1 (CLC protein GEF1) (ClC-A) (ClC-Y1) (Voltage-gated chloride channel) [Cleaved into: GEF1 N-terminal; GEF1 C-terminal] (reversible), encoded by GEF1.
- chloride [Golgi] -> chloride [cytoplasm]. Anion/proton exchange transporter GEF1 (CLC protein GEF1) (ClC-A) (ClC-Y1) (Voltage-gated chloride channel) [Cleaved into: GEF1 N-terminal; GEF1 C-terminal], encoded by GEF1.
- chloride [cytoplasm] -> chloride [extracellular]. chloride transport (reversible), encoded by BOR1.
- chloride [extracellular] -> chloride [cytoplasm]. chloride transport, encoded by BOR1.
- H+ [cytoplasm] + spermidine [extracellular] -> H+ [extracellular] + spermidine [cytoplasm]. spermidine transport, encoded by AGP2 or DUR3 or GAP1 or TPO1 or SAM3.
- H+ [vacuole] + spermidine [cytoplasm] -> H+ [cytoplasm] + spermidine [vacuole]. spermidine transport, encoded by TPO1.
- H+ [cytoplasm] + spermidine [vacuole] -> H+ [vacuole] + spermidine [cytoplasm]. spermidine transport (reversible), encoded by TPO1.
- H+ [extracellular] + spermidine [cytoplasm] -> H+ [cytoplasm] + spermidine [extracellular]. spermidine transport (reversible), encoded by AGP2 or DUR3 or GAP1 or TPO1 or SAM3.
- H+ [cytoplasm] + spermine [extracellular] -> H+ [extracellular] + spermine [cytoplasm]. spermine transport, encoded by TPO2 or TPO1 or KLLA0_E03829g.
- H+ [vacuole] + spermine [cytoplasm] -> H+ [cytoplasm] + spermine [vacuole]. spermine transport, encoded by TPO2 or TPO1 or KLLA0_E03829g.
- H+ [cytoplasm] + spermine [vacuole] -> H+ [vacuole] + spermine [cytoplasm]. spermine transport (reversible), encoded by TPO2 or TPO1 or KLLA0_E03829g.
- H+ [extracellular] + spermine [cytoplasm] -> H+ [cytoplasm] + spermine [extracellular]. spermine transport (reversible), encoded by TPO2 or TPO1 or KLLA0_E03829g.
- taurine [cytoplasm] -> taurine [extracellular]. taurine transport, no gene assigned.
- taurine [extracellular] -> taurine [cytoplasm]. taurine transport (reversible), no gene assigned.
- H+ [cytoplasm] + trehalose [cytoplasm] -> H+ [extracellular] + trehalose [extracellular]. trehalose transporter, encoded by MAL11.
- H+ [extracellular] + trehalose [extracellular] -> H+ [cytoplasm] + trehalose [cytoplasm]. trehalose transporter (reversible), encoded by MAL11.
- trehalose [cytoplasm] -> trehalose [vacuole]. trehalose vacuolar transport, no gene assigned.
- trehalose [vacuole] -> trehalose [cytoplasm]. trehalose vacuolar transport (reversible), no gene assigned.
- mannosylinositol phosphorylceramide A (C24) [Golgi] + 1-phosphatidyl-1D-myo-inositol (1-16:0, 2-16:1) [Golgi membrane] -> inositol phosphomannosylinositol phosphoceramide A (C24) [Golgi] + diglyceride (1-16:0, 2-16:1) [Golgi membrane]. inositolphosphotransferase (PI (1-16:0, 2-16:1) MIPC-A (C24)) (EC 2.-.-.-), encoded by IPT1.
- mannosylinositol phosphorylceramide A (C24) [Golgi] + 1-phosphatidyl-1D-myo-inositol (1-16:1, 2-16:1) [Golgi membrane] -> inositol phosphomannosylinositol phosphoceramide A (C24) [Golgi] + diglyceride (1-16:1, 2-16:1) [Golgi membrane]. inositolphosphotransferase (PI (1-16:1, 2-16:1) MIPC-A (C24)) (EC 2.-.-.-), encoded by IPT1.
- mannosylinositol phosphorylceramide A (C24) [Golgi] + 1-phosphatidyl-1D-myo-inositol (1-18:1, 2-16:1) [Golgi membrane] -> inositol phosphomannosylinositol phosphoceramide A (C24) [Golgi] + diglyceride (1-18:1, 2-16:1) [Golgi membrane]. inositolphosphotransferase (PI (1-18:1, 2-16:1) MIPC-A (C24)) (EC 2.-.-.-), encoded by IPT1.
- mannosylinositol phosphorylceramide A (C24) [Golgi] + 1-phosphatidyl-1D-myo-inositol (1-16:0, 2-18:1) [Golgi membrane] -> inositol phosphomannosylinositol phosphoceramide A (C24) [Golgi] + diglyceride (1-16:0, 2-18:1) [Golgi membrane]. inositolphosphotransferase (PI (1-16:0, 2-18:1) MIPC-A (C24)) (EC 2.-.-.-), encoded by IPT1.
- mannosylinositol phosphorylceramide A (C24) [Golgi] + 1-phosphatidyl-1D-myo-inositol (1-16:1, 2-18:1) [Golgi membrane] -> inositol phosphomannosylinositol phosphoceramide A (C24) [Golgi] + diglyceride (1-16:1, 2-18:1) [Golgi membrane]. inositolphosphotransferase (PI (1-16:1, 2-18:1) MIPC-A (C24)) (EC 2.-.-.-), encoded by IPT1.
- mannosylinositol phosphorylceramide A (C24) [Golgi] + 1-phosphatidyl-1D-myo-inositol (1-18:1, 2-18:1) [Golgi membrane] -> inositol phosphomannosylinositol phosphoceramide A (C24) [Golgi] + diglyceride (1-18:1, 2-18:1) [Golgi membrane]. inositolphosphotransferase (PI (1-18:1, 2-18:1) MIPC-A (C24)) (EC 2.-.-.-), encoded by IPT1.
- mannosylinositol phosphorylceramide A (C26) [Golgi] + 1-phosphatidyl-1D-myo-inositol (1-16:0, 2-16:1) [Golgi membrane] -> inositol phosphomannosylinositol phosphoceramide A (C26) [Golgi] + diglyceride (1-16:0, 2-16:1) [Golgi membrane]. inositolphosphotransferase (PI (1-16:0, 2-16:1) MIPC-A (C26)) (EC 2.-.-.-), encoded by IPT1.
- mannosylinositol phosphorylceramide A (C26) [Golgi] + 1-phosphatidyl-1D-myo-inositol (1-16:1, 2-16:1) [Golgi membrane] -> inositol phosphomannosylinositol phosphoceramide A (C26) [Golgi] + diglyceride (1-16:1, 2-16:1) [Golgi membrane]. inositolphosphotransferase (PI (1-16:1, 2-16:1) MIPC-A (C26)) (EC 2.-.-.-), encoded by IPT1.
- mannosylinositol phosphorylceramide A (C26) [Golgi] + 1-phosphatidyl-1D-myo-inositol (1-18:1, 2-16:1) [Golgi membrane] -> inositol phosphomannosylinositol phosphoceramide A (C26) [Golgi] + diglyceride (1-18:1, 2-16:1) [Golgi membrane]. inositolphosphotransferase (PI (1-18:1, 2-16:1) MIPC-A (C26)) (EC 2.-.-.-), encoded by IPT1.
- mannosylinositol phosphorylceramide A (C26) [Golgi] + 1-phosphatidyl-1D-myo-inositol (1-16:0, 2-18:1) [Golgi membrane] -> inositol phosphomannosylinositol phosphoceramide A (C26) [Golgi] + diglyceride (1-16:0, 2-18:1) [Golgi membrane]. inositolphosphotransferase (PI (1-16:0, 2-18:1) MIPC-A (C26)) (EC 2.-.-.-), encoded by IPT1.
- mannosylinositol phosphorylceramide A (C26) [Golgi] + 1-phosphatidyl-1D-myo-inositol (1-16:1, 2-18:1) [Golgi membrane] -> inositol phosphomannosylinositol phosphoceramide A (C26) [Golgi] + diglyceride (1-16:1, 2-18:1) [Golgi membrane]. inositolphosphotransferase (PI (1-16:1, 2-18:1) MIPC-A (C26)) (EC 2.-.-.-), encoded by IPT1.
- mannosylinositol phosphorylceramide A (C26) [Golgi] + 1-phosphatidyl-1D-myo-inositol (1-18:1, 2-18:1) [Golgi membrane] -> inositol phosphomannosylinositol phosphoceramide A (C26) [Golgi] + diglyceride (1-18:1, 2-18:1) [Golgi membrane]. inositolphosphotransferase (PI (1-18:1, 2-18:1) MIPC-A (C26)) (EC 2.-.-.-), encoded by IPT1.
- mannosylinositol phosphorylceramide B' (C24) [Golgi] + 1-phosphatidyl-1D-myo-inositol (1-16:0, 2-16:1) [Golgi membrane] -> inositol phosphomannosylinositol phosphoceramide B' (C24) [Golgi] + diglyceride (1-16:0, 2-16:1) [Golgi membrane]. inositolphosphotransferase (PI (1-16:0, 2-16:1) MIPC-B' (C24)) (EC 2.-.-.-), encoded by IPT1.
- mannosylinositol phosphorylceramide B' (C24) [Golgi] + 1-phosphatidyl-1D-myo-inositol (1-16:1, 2-16:1) [Golgi membrane] -> inositol phosphomannosylinositol phosphoceramide B' (C24) [Golgi] + diglyceride (1-16:1, 2-16:1) [Golgi membrane]. inositolphosphotransferase (PI (1-16:1, 2-16:1) MIPC-B' (C24)) (EC 2.-.-.-), encoded by IPT1.
- mannosylinositol phosphorylceramide B' (C24) [Golgi] + 1-phosphatidyl-1D-myo-inositol (1-18:1, 2-16:1) [Golgi membrane] -> inositol phosphomannosylinositol phosphoceramide B' (C24) [Golgi] + diglyceride (1-18:1, 2-16:1) [Golgi membrane]. inositolphosphotransferase (PI (1-18:1, 2-16:1) MIPC-B' (C24)) (EC 2.-.-.-), encoded by IPT1.
- mannosylinositol phosphorylceramide B' (C24) [Golgi] + 1-phosphatidyl-1D-myo-inositol (1-16:0, 2-18:1) [Golgi membrane] -> inositol phosphomannosylinositol phosphoceramide B' (C24) [Golgi] + diglyceride (1-16:0, 2-18:1) [Golgi membrane]. inositolphosphotransferase (PI (1-16:0, 2-18:1) MIPC-B' (C24)) (EC 2.-.-.-), encoded by IPT1.
- mannosylinositol phosphorylceramide B' (C24) [Golgi] + 1-phosphatidyl-1D-myo-inositol (1-16:1, 2-18:1) [Golgi membrane] -> inositol phosphomannosylinositol phosphoceramide B' (C24) [Golgi] + diglyceride (1-16:1, 2-18:1) [Golgi membrane]. inositolphosphotransferase (PI (1-16:1, 2-18:1) MIPC-B' (C24)) (EC 2.-.-.-), encoded by IPT1.
- mannosylinositol phosphorylceramide B' (C24) [Golgi] + 1-phosphatidyl-1D-myo-inositol (1-18:1, 2-18:1) [Golgi membrane] -> inositol phosphomannosylinositol phosphoceramide B' (C24) [Golgi] + diglyceride (1-18:1, 2-18:1) [Golgi membrane]. inositolphosphotransferase (PI (1-18:1, 2-18:1) MIPC-B' (C24)) (EC 2.-.-.-), encoded by IPT1.
- mannosylinositol phosphorylceramide B' (C26) [Golgi] + 1-phosphatidyl-1D-myo-inositol (1-16:0, 2-16:1) [Golgi membrane] -> inositol phosphomannosylinositol phosphoceramide B' (C26) [Golgi] + diglyceride (1-16:0, 2-16:1) [Golgi membrane]. inositolphosphotransferase (PI (1-16:0, 2-16:1) MIPC-B' (C26)) (EC 2.-.-.-), encoded by IPT1.
- mannosylinositol phosphorylceramide B' (C26) [Golgi] + 1-phosphatidyl-1D-myo-inositol (1-16:1, 2-16:1) [Golgi membrane] -> inositol phosphomannosylinositol phosphoceramide B' (C26) [Golgi] + diglyceride (1-16:1, 2-16:1) [Golgi membrane]. inositolphosphotransferase (PI (1-16:1, 2-16:1) MIPC-B' (C26)) (EC 2.-.-.-), encoded by IPT1.
- mannosylinositol phosphorylceramide B' (C26) [Golgi] + 1-phosphatidyl-1D-myo-inositol (1-18:1, 2-16:1) [Golgi membrane] -> inositol phosphomannosylinositol phosphoceramide B' (C26) [Golgi] + diglyceride (1-18:1, 2-16:1) [Golgi membrane]. inositolphosphotransferase (PI (1-18:1, 2-16:1) MIPC-B' (C26)) (EC 2.-.-.-), encoded by IPT1.
- mannosylinositol phosphorylceramide B' (C26) [Golgi] + 1-phosphatidyl-1D-myo-inositol (1-16:0, 2-18:1) [Golgi membrane] -> inositol phosphomannosylinositol phosphoceramide B' (C26) [Golgi] + diglyceride (1-16:0, 2-18:1) [Golgi membrane]. inositolphosphotransferase (PI (1-16:0, 2-18:1) MIPC-B' (C26)) (EC 2.-.-.-), encoded by IPT1.
- mannosylinositol phosphorylceramide B' (C26) [Golgi] + 1-phosphatidyl-1D-myo-inositol (1-16:1, 2-18:1) [Golgi membrane] -> inositol phosphomannosylinositol phosphoceramide B' (C26) [Golgi] + diglyceride (1-16:1, 2-18:1) [Golgi membrane]. inositolphosphotransferase (PI (1-16:1, 2-18:1) MIPC-B' (C26)) (EC 2.-.-.-), encoded by IPT1.
- mannosylinositol phosphorylceramide B' (C26) [Golgi] + 1-phosphatidyl-1D-myo-inositol (1-18:1, 2-18:1) [Golgi membrane] -> inositol phosphomannosylinositol phosphoceramide B' (C26) [Golgi] + diglyceride (1-18:1, 2-18:1) [Golgi membrane]. inositolphosphotransferase (PI (1-18:1, 2-18:1) MIPC-B' (C26)) (EC 2.-.-.-), encoded by IPT1.
- mannosylinositol phosphorylceramide B (C24) [Golgi] + 1-phosphatidyl-1D-myo-inositol (1-16:0, 2-16:1) [Golgi membrane] -> inositol phosphomannosylinositol phosphoceramide B (C24) [Golgi] + diglyceride (1-16:0, 2-16:1) [Golgi membrane]. inositolphosphotransferase (PI (1-16:0, 2-16:1) MIPC-B (C24)) (EC 2.-.-.-), encoded by IPT1.
- mannosylinositol phosphorylceramide B (C24) [Golgi] + 1-phosphatidyl-1D-myo-inositol (1-16:1, 2-16:1) [Golgi membrane] -> inositol phosphomannosylinositol phosphoceramide B (C24) [Golgi] + diglyceride (1-16:1, 2-16:1) [Golgi membrane]. inositolphosphotransferase (PI (1-16:1, 2-16:1) MIPC-B (C24)) (EC 2.-.-.-), encoded by IPT1.
- mannosylinositol phosphorylceramide B (C24) [Golgi] + 1-phosphatidyl-1D-myo-inositol (1-18:1, 2-16:1) [Golgi membrane] -> inositol phosphomannosylinositol phosphoceramide B (C24) [Golgi] + diglyceride (1-18:1, 2-16:1) [Golgi membrane]. inositolphosphotransferase (PI (1-18:1, 2-16:1) MIPC-B (C24)) (EC 2.-.-.-), encoded by IPT1.
- mannosylinositol phosphorylceramide B (C24) [Golgi] + 1-phosphatidyl-1D-myo-inositol (1-16:0, 2-18:1) [Golgi membrane] -> inositol phosphomannosylinositol phosphoceramide B (C24) [Golgi] + diglyceride (1-16:0, 2-18:1) [Golgi membrane]. inositolphosphotransferase (PI (1-16:0, 2-18:1) MIPC-B (C24)) (EC 2.-.-.-), encoded by IPT1.
- mannosylinositol phosphorylceramide B (C24) [Golgi] + 1-phosphatidyl-1D-myo-inositol (1-16:1, 2-18:1) [Golgi membrane] -> inositol phosphomannosylinositol phosphoceramide B (C24) [Golgi] + diglyceride (1-16:1, 2-18:1) [Golgi membrane]. inositolphosphotransferase (PI (1-16:1, 2-18:1) MIPC-B (C24)) (EC 2.-.-.-), encoded by IPT1.
- mannosylinositol phosphorylceramide B (C24) [Golgi] + 1-phosphatidyl-1D-myo-inositol (1-18:1, 2-18:1) [Golgi membrane] -> inositol phosphomannosylinositol phosphoceramide B (C24) [Golgi] + diglyceride (1-18:1, 2-18:1) [Golgi membrane]. inositolphosphotransferase (PI (1-18:1, 2-18:1) MIPC-B (C24)) (EC 2.-.-.-), encoded by IPT1.
- mannosylinositol phosphorylceramide B (C26) [Golgi] + 1-phosphatidyl-1D-myo-inositol (1-16:0, 2-16:1) [Golgi membrane] -> inositol phosphomannosylinositol phosphoceramide B (C26) [Golgi] + diglyceride (1-16:0, 2-16:1) [Golgi membrane]. inositolphosphotransferase (PI (1-16:0, 2-16:1) MIPC-B (C26)) (EC 2.-.-.-), encoded by IPT1.
- mannosylinositol phosphorylceramide B (C26) [Golgi] + 1-phosphatidyl-1D-myo-inositol (1-16:1, 2-16:1) [Golgi membrane] -> inositol phosphomannosylinositol phosphoceramide B (C26) [Golgi] + diglyceride (1-16:1, 2-16:1) [Golgi membrane]. inositolphosphotransferase (PI (1-16:1, 2-16:1) MIPC-B (C26)) (EC 2.-.-.-), encoded by IPT1.
- mannosylinositol phosphorylceramide B (C26) [Golgi] + 1-phosphatidyl-1D-myo-inositol (1-18:1, 2-16:1) [Golgi membrane] -> inositol phosphomannosylinositol phosphoceramide B (C26) [Golgi] + diglyceride (1-18:1, 2-16:1) [Golgi membrane]. inositolphosphotransferase (PI (1-18:1, 2-16:1) MIPC-B (C26)) (EC 2.-.-.-), encoded by IPT1.
- mannosylinositol phosphorylceramide B (C26) [Golgi] + 1-phosphatidyl-1D-myo-inositol (1-16:0, 2-18:1) [Golgi membrane] -> inositol phosphomannosylinositol phosphoceramide B (C26) [Golgi] + diglyceride (1-16:0, 2-18:1) [Golgi membrane]. inositolphosphotransferase (PI (1-16:0, 2-18:1) MIPC-B (C26)) (EC 2.-.-.-), encoded by IPT1.
- mannosylinositol phosphorylceramide B (C26) [Golgi] + 1-phosphatidyl-1D-myo-inositol (1-16:1, 2-18:1) [Golgi membrane] -> inositol phosphomannosylinositol phosphoceramide B (C26) [Golgi] + diglyceride (1-16:1, 2-18:1) [Golgi membrane]. inositolphosphotransferase (PI (1-16:1, 2-18:1) MIPC-B (C26)) (EC 2.-.-.-), encoded by IPT1.
- mannosylinositol phosphorylceramide B (C26) [Golgi] + 1-phosphatidyl-1D-myo-inositol (1-18:1, 2-18:1) [Golgi membrane] -> inositol phosphomannosylinositol phosphoceramide B (C26) [Golgi] + diglyceride (1-18:1, 2-18:1) [Golgi membrane]. inositolphosphotransferase (PI (1-18:1, 2-18:1) MIPC-B (C26)) (EC 2.-.-.-), encoded by IPT1.
- mannosylinositol phosphorylceramide C (C24) [Golgi] + 1-phosphatidyl-1D-myo-inositol (1-16:0, 2-16:1) [Golgi membrane] -> inositol phosphomannosylinositol phosphoceramide C (C24) [Golgi] + diglyceride (1-16:0, 2-16:1) [Golgi membrane]. inositolphosphotransferase (PI (1-16:0, 2-16:1) MIPC-C (C24)) (EC 2.-.-.-), encoded by IPT1.
- mannosylinositol phosphorylceramide C (C24) [Golgi] + 1-phosphatidyl-1D-myo-inositol (1-16:1, 2-16:1) [Golgi membrane] -> inositol phosphomannosylinositol phosphoceramide C (C24) [Golgi] + diglyceride (1-16:1, 2-16:1) [Golgi membrane]. inositolphosphotransferase (PI (1-16:1, 2-16:1) MIPC-C (C24)) (EC 2.-.-.-), encoded by IPT1.
- mannosylinositol phosphorylceramide C (C24) [Golgi] + 1-phosphatidyl-1D-myo-inositol (1-18:1, 2-16:1) [Golgi membrane] -> inositol phosphomannosylinositol phosphoceramide C (C24) [Golgi] + diglyceride (1-18:1, 2-16:1) [Golgi membrane]. inositolphosphotransferase (PI (1-18:1, 2-16:1) MIPC-C (C24)) (EC 2.-.-.-), encoded by IPT1.
- mannosylinositol phosphorylceramide C (C24) [Golgi] + 1-phosphatidyl-1D-myo-inositol (1-16:0, 2-18:1) [Golgi membrane] -> inositol phosphomannosylinositol phosphoceramide C (C24) [Golgi] + diglyceride (1-16:0, 2-18:1) [Golgi membrane]. inositolphosphotransferase (PI (1-16:0, 2-18:1) MIPC-C (C24)) (EC 2.-.-.-), encoded by IPT1.
- mannosylinositol phosphorylceramide C (C24) [Golgi] + 1-phosphatidyl-1D-myo-inositol (1-16:1, 2-18:1) [Golgi membrane] -> inositol phosphomannosylinositol phosphoceramide C (C24) [Golgi] + diglyceride (1-16:1, 2-18:1) [Golgi membrane]. inositolphosphotransferase (PI (1-16:1, 2-18:1) MIPC-C (C24)) (EC 2.-.-.-), encoded by IPT1.
- mannosylinositol phosphorylceramide C (C24) [Golgi] + 1-phosphatidyl-1D-myo-inositol (1-18:1, 2-18:1) [Golgi membrane] -> inositol phosphomannosylinositol phosphoceramide C (C24) [Golgi] + diglyceride (1-18:1, 2-18:1) [Golgi membrane]. inositolphosphotransferase (PI (1-18:1, 2-18:1) MIPC-C (C24)) (EC 2.-.-.-), encoded by IPT1.
- mannosylinositol phosphorylceramide C (C26) [Golgi] + 1-phosphatidyl-1D-myo-inositol (1-16:0, 2-16:1) [Golgi membrane] -> inositol phosphomannosylinositol phosphoceramide C (C26) [Golgi] + diglyceride (1-16:0, 2-16:1) [Golgi membrane]. inositolphosphotransferase (PI (1-16:0, 2-16:1) MIPC-C (C26)) (EC 2.-.-.-), encoded by IPT1.
- mannosylinositol phosphorylceramide C (C26) [Golgi] + 1-phosphatidyl-1D-myo-inositol (1-16:1, 2-16:1) [Golgi membrane] -> inositol phosphomannosylinositol phosphoceramide C (C26) [Golgi] + diglyceride (1-16:1, 2-16:1) [Golgi membrane]. inositolphosphotransferase (PI (1-16:1, 2-16:1) MIPC-C (C26)) (EC 2.-.-.-), encoded by IPT1.
- mannosylinositol phosphorylceramide C (C26) [Golgi] + 1-phosphatidyl-1D-myo-inositol (1-18:1, 2-16:1) [Golgi membrane] -> inositol phosphomannosylinositol phosphoceramide C (C26) [Golgi] + diglyceride (1-18:1, 2-16:1) [Golgi membrane]. inositolphosphotransferase (PI (1-18:1, 2-16:1) MIPC-C (C26)) (EC 2.-.-.-), encoded by IPT1.
- mannosylinositol phosphorylceramide C (C26) [Golgi] + 1-phosphatidyl-1D-myo-inositol (1-16:0, 2-18:1) [Golgi membrane] -> inositol phosphomannosylinositol phosphoceramide C (C26) [Golgi] + diglyceride (1-16:0, 2-18:1) [Golgi membrane]. inositolphosphotransferase (PI (1-16:0, 2-18:1) MIPC-C (C26)) (EC 2.-.-.-), encoded by IPT1.